# glysoja_026554 targets

Organism: Glycine soja
Source: PlantRegMap
Method: promoter motif matches that lie in conserved elements or pass the FunTFBS conservation filter

Targets with a functional binding site (FunTFBS) (19):
glysoja_000437, glysoja_002206, glysoja_003925, glysoja_011562, glysoja_012821, glysoja_015965, glysoja_017235, glysoja_018679, glysoja_024583, glysoja_024809, glysoja_026861, glysoja_030534, glysoja_031337, glysoja_033209, glysoja_034962, glysoja_034996, glysoja_040753, glysoja_041678, glysoja_041800

Targets with a motif in a conserved element (169):
glysoja_001892, glysoja_010331, glysoja_014472, glysoja_016295, glysoja_033345, glysoja_003290, glysoja_027472, glysoja_022141, glysoja_047937, glysoja_018050, glysoja_021170, glysoja_031431, glysoja_022508, glysoja_019194, glysoja_011521, glysoja_016329, glysoja_003842, glysoja_030885, glysoja_024507, glysoja_018165, glysoja_010259, glysoja_038059, glysoja_001776, glysoja_050070, glysoja_010514,
glysoja_011900, glysoja_004742, glysoja_016453, glysoja_004862, glysoja_023464, glysoja_025560, glysoja_000806, glysoja_013126, glysoja_022593, glysoja_026299, glysoja_032449, glysoja_046444, glysoja_034386, glysoja_005419, glysoja_018283, glysoja_014249, glysoja_019898, glysoja_004109, glysoja_005836, glysoja_010393, glysoja_028121, glysoja_032812, glysoja_014896, glysoja_013068, glysoja_014816,
glysoja_012601, glysoja_010542, glysoja_050020, glysoja_014363, glysoja_019927, glysoja_040012, glysoja_001954, glysoja_020078, glysoja_013086, glysoja_005643, glysoja_040489, glysoja_006804, glysoja_027307, glysoja_017151, glysoja_048310, glysoja_041442, glysoja_011387, glysoja_015436, glysoja_031139, glysoja_001677, glysoja_024457, glysoja_005124, glysoja_021148, glysoja_047445, glysoja_044609,
glysoja_015745, glysoja_021310, glysoja_036839, glysoja_016780, glysoja_050139, glysoja_028202, glysoja_033782, glysoja_004728, glysoja_024992, glysoja_034577, glysoja_029992, glysoja_007420, glysoja_044467, glysoja_003867, glysoja_032848, glysoja_013745, glysoja_018888, glysoja_018913, glysoja_003694, glysoja_003716, glysoja_011541, glysoja_010158, glysoja_026531, glysoja_008520, glysoja_017051,
glysoja_010238, glysoja_010243, glysoja_026333, glysoja_015838, glysoja_032191, glysoja_041780, glysoja_025948, glysoja_044020, glysoja_044654, glysoja_047936, glysoja_032458, glysoja_046280, glysoja_048924, glysoja_041683, glysoja_022366, glysoja_025650, glysoja_004839, glysoja_006157, glysoja_020285, glysoja_032693, glysoja_001609, glysoja_028781, glysoja_040917, glysoja_008428, glysoja_003374,
glysoja_003710, glysoja_029757, glysoja_026645, glysoja_003443, glysoja_016939, glysoja_011808, glysoja_037811, glysoja_022778, glysoja_022914, glysoja_043197, glysoja_026578, glysoja_004151, glysoja_018287, glysoja_005329, glysoja_001807, glysoja_008014, glysoja_046623, glysoja_043438, glysoja_043898, glysoja_008820, glysoja_017006, glysoja_024493, glysoja_024570, glysoja_035290, glysoja_009468,
glysoja_028090, glysoja_000348, glysoja_048836, glysoja_003769, glysoja_001421, glysoja_048404, glysoja_037879, glysoja_002756, glysoja_014187, glysoja_035433, glysoja_017397, glysoja_030908, glysoja_006389, glysoja_036406, glysoja_032005, glysoja_035840, glysoja_005391, glysoja_048727, glysoja_012567
